Organism: Aulographum hederae CBS 113979. Proteins placed by automatic annotation (unreviewed entries).

Member: molybdopterin synthase sulfurtransferase (EC 2.8.1.11); molybdopterin-synthase adenylyltransferase (EC 2.7.7.80). Genes: uba4 (K402DRAFT_391800, A0A6G1H680)
  [molybdopterin-synthase sulfur-carrier protein]-C-terminal Gly-Gly-AMP + S-sulfanyl-L-cysteinyl-[cysteine desulfurase] + AH2 = [molybdopterin-synthase sulfur-carrier protein]-C-terminal-Gly-aminoethanethioate + L-cysteinyl-[cysteine desulfurase] + A + AMP + 2 H(+) [RHEA:48612]
  [molybdopterin-synthase sulfur-carrier protein]-C-terminal Gly-Gly + ATP + H(+) = [molybdopterin-synthase sulfur-carrier protein]-C-terminal Gly-Gly-AMP + diphosphate [RHEA:43616]
Member: tRNA carboxymethyluridine synthase (EC 2.3.1.311). Genes: K402DRAFT_467851 (A0A6G1GJQ0)
  uridine(34) in tRNA + acetyl-CoA + S-adenosyl-L-methionine + H2O = 5-(carboxymethyl)uridine(34) in tRNA + 5'-deoxyadenosine + L-methionine + CoA + 2 H(+) [RHEA:61020]
Other members. Genes: URM1 (K402DRAFT_449118, A0A6G1GL04), K402DRAFT_364415 (A0A6G1GL85), K402DRAFT_466960 (A0A6G1GN60), K402DRAFT_457022 (A0A6G1GPT1), NCS6 (K402DRAFT_336875, A0A6G1GTS6), NCS2 (K402DRAFT_325517, A0A6G1H9Q4), K402DRAFT_451744 (A0A6G1HAU8), K402DRAFT_443858 (A0A6G1HDA5)

Pathway: 5-methoxycarbonylmethyl-2-thiouridine-tRNA biosynthesis (trna modification) in Aulographum hederae CBS 113979.
